L-threonine biosynthesis in Plantimonas leprariae

Class: Amino-acid biosynthesis. Proteins placed by automatic annotation (unreviewed entries).

Sub-pathway: L-threonine from L-aspartate
Step 1 of 5: aspartate kinase (EC 2.7.2.4). Genes: F6X38_19640 (A0A7V7TYD3)
  L-aspartate + ATP = 4-phospho-L-aspartate + ADP [RHEA:23776]
Step 2 of 5: aspartate-semialdehyde dehydrogenase (EC 1.2.1.11). Genes: asd (F6X38_06190, A0A7V7PRR0)
  L-aspartate 4-semialdehyde + phosphate + NADP(+) = 4-phospho-L-aspartate + NADPH + H(+) [RHEA:24284]
Step 4 of 5: homoserine kinase (EC 2.7.1.39). Genes: thrB (F6X38_12185, A0A7V7PNV3)
  L-homoserine + ATP = O-phospho-L-homoserine + ADP + H(+) [RHEA:13985]
Step 5 of 5: threonine synthase (EC 4.2.3.1). Genes: F6X38_12140 (A0A7V7PNT1)
  O-phospho-L-homoserine + H2O = L-threonine + phosphate [RHEA:10840]

Not placed at a step:
Other members. Genes: F6X38_07960 (A0A7V7PR03)
